Organism: Enterococcus canintestini. Proteins placed by automatic annotation (unreviewed entries).

Member: ribonucleoside-diphosphate reductase (EC 1.17.4.1). Genes: AKL21_10740 (A0A1L8R7E4), AKL21_10745 (A0A267HRV6)
  a 2'-deoxyribonucleoside 5'-diphosphate + [thioredoxin]-disulfide + H2O = a ribonucleoside 5'-diphosphate + [thioredoxin]-dithiol [RHEA:23252]

Pathway: DNA replication (genetic information processing) in Enterococcus canintestini.
